One subsystem of Minicystis-rosea (paromita98/RECONSTRUCTION-OF-GENOME-SCALE-METABOLIC-MODEL), a genome-scale metabolic model of Minicystis rosea: 14 reactions and 11 genes.

reaction | equation | compartment | EC | gene rule | PMID
carbonate hydro-lyase (carbon-dioxide-forming) | H+ + H2CO3 ⇌ CO2 + H2O | cytosol | 4.2.1.1 | (NZ_CP016211_1_11260845_11261948 or NZ_CP016211_1_11920828_11922000) and NZ_CP016211_1_5600008_5598728 | -
(S)-malate:NAD+ oxidoreductase (decarboxylating) | NAD + L-Malate → CO2 + Pyruvate + NADH | cytosol | 1.1.1.38 | NZ_CP016211_1_1560809_1559178 or NZ_CP016211_1_6827924_6826278 | -
ATP:pyruvate,phosphate phosphotransferase | Pyruvate + ATP + Phosphate → 2 H+ + AMP + PPi + Phosphoenolpyruvate | cytosol | 2.7.9.1 | NZ_CP016211_1_10394375_10391700 | -
phosphate:oxaloacetate carboxy-lyase (adding phosphate;phosphoenolpyruvate-forming) | CO2 + H2O + Phosphoenolpyruvate → H+ + Phosphate + Oxaloacetate | cytosol | 4.1.1.31 | NZ_CP016211_1_6325109_6322344 | -
oxaloacetate carboxy-lyase (pyruvate-forming) | H+ + Oxaloacetate → CO2 + Pyruvate | cytosol | 1.1.1.38 | NZ_CP016211_1_12490814_12491818 or NZ_CP016211_1_1560809_1559178 or NZ_CP016211_1_6827924_6826278 | -
L-Alanine:2-oxoglutarate aminotransferase | 2-Oxoglutarate + L-Alanine ⇌ Pyruvate + L-Glutamate | cytosol | 2.6.1.2 | NZ_CP016211_1_4207570_4208757 | -
L-Aspartate:2-oxoglutarate aminotransferase | 2-Oxoglutarate + L-Aspartate ⇌ L-Glutamate + Oxaloacetate | cytosol | 2.6.1.1 | NZ_CP016211_1_1309306_1310451 | -
L-Phenylalanine:2-oxoglutarate aminotransferase | 2-Oxoglutarate + L-Phenylalanine ⇌ L-Glutamate + Phenylpyruvate | cytosol | 2.6.1.1, 2.6.1.57, 2.6.1.27 | NZ_CP016211_1_1309306_1310451 | -
L-Tyrosine:2-oxoglutarate aminotransferase | 2-Oxoglutarate + L-Tyrosine ⇌ L-Glutamate + p-hydroxyphenylpyruvate | cytosol | 2.6.1.1 | NZ_CP016211_1_1309306_1310451 | -
L-Cysteine:2-oxoglutarate aminotransferase | 2-Oxoglutarate + L-Cysteine ⇌ L-Glutamate + Mercaptopyruvate | cytosol | 2.6.1.1 | NZ_CP016211_1_1309306_1310451 | -
L-Cysteate:2-oxoglutarate aminotransferase | 2-Oxoglutarate + L-Cysteate ⇌ L-Glutamate + 3-Sulfopyruvate | cytosol | 2.6.1.1 | NZ_CP016211_1_1309306_1310451 | -
3-Sulfino-L-alanine:2-oxoglutarate aminotransferase | 2-Oxoglutarate + 3-Sulfinoalanine ⇌ L-Glutamate + 3-Sulfinopyruvate | cytosol | 2.6.1.1 | NZ_CP016211_1_1309306_1310451 | -
L-erythro-4-Hydroxyglutamate:2-oxoglutarate aminotransferase | 2-Oxoglutarate + (2S,4R)-2-amino-4-hydroxypentanedioate ⇌ L-Glutamate + (2R)-2-hydroxy-4-oxopentanedioate | cytosol | 2.6.1.1 | NZ_CP016211_1_1309306_1310451 | -
(S)-malate:NAD+ oxidoreductase | NAD + L-Malate ⇌ H+ + NADH + Oxaloacetate | cytosol | 1.1.1.37 | NZ_CP016211_1_13139502_13138576 | -

Genes: NZ_CP016211_1_11260845_11261948, NZ_CP016211_1_11920828_11922000, NZ_CP016211_1_5600008_5598728, NZ_CP016211_1_10394375_10391700, NZ_CP016211_1_1560809_1559178, NZ_CP016211_1_6827924_6826278, NZ_CP016211_1_12490814_12491818, NZ_CP016211_1_4207570_4208757, NZ_CP016211_1_13139502_13138576, NZ_CP016211_1_6325109_6322344, NZ_CP016211_1_1309306_1310451

Subsystem: C4 photosynthetic carbon assimilation cycle, NAD-ME type